# Naphthalene degradation - Bifidobacterium indicum
KEGG pathway bii00626
Organism: Bifidobacterium indicum (Prokaryotes > Bacteria > Actinomycetota > Bifidobacterium)
Genes are placed on KEGG's reference pathway by orthology. The organism may not use every step.
Class: Metabolism > Xenobiotics biodegradation and metabolism

Reactions:
* 1-Hydroxymethylnaphthalene => 1-Naphthaldehyde. 1-Hydroxymethylnaphthalene + NAD+ <=> 1-Naphthaldehyde + NADH + H+ (R06917, EC 1.1.1.1). Catalysed by S-(hydroxymethyl)glutathione dehydrogenase / alcohol dehydrogenase: BINDI_0308; acetaldehyde dehydrogenase / alcohol dehydrogenase: BINDI_1102.
* (2-Naphthyl)methanol => 2-Naphthaldehyde. (2-Naphthyl)methanol + NAD+ <=> 2-Naphthaldehyde + NADH + H+ (R06927, EC 1.1.1.1). Catalysed by S-(hydroxymethyl)glutathione dehydrogenase / alcohol dehydrogenase: BINDI_0308; acetaldehyde dehydrogenase / alcohol dehydrogenase: BINDI_1102.
